Pathway: RNA polymerase - Sporanaerobacter sp. UW_FK_SPOR1_1
KEGG pathway spok03020
Organism: Sporanaerobacter sp. UW_FK_SPOR1_1 (Prokaryotes > Bacteria > other Bacillota > Sporanaerobacter)
The steps and any description are KEGG's general ones. This genome's genes are matched to them by orthology.
Only part of this genome's gene assignments is listed here.
Class: Genetic Information Processing > Transcription

Genes
- ACFWUA_07105: DNA-directed RNA polymerase subunit alpha [K03040; EC 2.7.7.6]
- rpoB (ACFWUA_06925): DNA-directed RNA polymerase subunit beta [K03043; EC 2.7.7.6]
- rpoC (ACFWUA_06930): DNA-directed RNA polymerase subunit beta' [K03046; EC 2.7.7.6]
- rpoZ (ACFWUA_11120): DNA-directed RNA polymerase subunit omega [K03060; EC 2.7.7.6]
